Pathway: Lipopolysaccharide biosynthesis - Tannerella serpentiformis
KEGG pathway toh00540
Organism: Tannerella serpentiformis (Prokaryotes > Bacteria > Bacteroidota > Tannerella)
Projected from a reference pathway through KEGG orthologs, so not all of it need apply to this organism.
Only part of this genome's gene assignments is listed here.
Class: Metabolism > Glycan biosynthesis and metabolism

Lipopolysaccharide (LPS) is the major component of the outer membrane of Gram-negative bacteria consisting of three domains: a hydrophobic anchor called lipid A, a non-repeating core oligosaccharide (OS) and a repetitive glycan polymer called O-antigen or O-polysaccharide (O-PS). The enzymes for the biosynthesis of lipid A are well conserved among Gram-negative bacterial species. The core OS connecting lipid A with O-antigen is divided into inner and outer parts. Five core types, K-12 and R1-R4, are identified in Escherichia coli, with the common inner part composed of Kdo (ketodeoxyoctulosonic acid) and Hep (heptose) residues and the outer part made of various sugar residues. O-antigen is the most variable part used for serotyping of pathogenic Escherichia coli, where about 170 types are known. All three domains are involved in toxicity, pathogenicity, antimicrobial resistance and other activities.

Reactions:
* UDP-3-O-(3-hydroxytetradecanoyl)-D-glucosamine => UDP-2,3-bis(3-hydroxytetradecanoyl)glucosamine. UDP-3-O-(3-hydroxytetradecanoyl)-D-glucosamine + (3R)-3-Hydroxytetradecanoyl-[acyl-carrier protein] <=> UDP-2,3-bis(3-hydroxytetradecanoyl)glucosamine + Acyl-carrier protein (R04550, EC 2.3.1.191). Catalysed by UDP-3-O-[3-hydroxymyristoyl] glucosamine N-acyltransferase: lpxD (BCB71_00260).
* UDP-2,3-bis(3-hydroxytetradecanoyl)glucosamine => Lipid X. UDP-2,3-bis(3-hydroxytetradecanoyl)glucosamine + H2O <=> UMP + Lipid X (R04549, EC 3.6.1.54). Catalysed by UDP-2,3-diacylglucosamine hydrolase: BCB71_07455.
* Lipid A disaccharide => 2,3,2'3'-Tetrakis(3-hydroxytetradecanoyl)-D-glucosaminyl-1,6-beta-D-glucosamine 1,4'-bisphosphate. ATP + Lipid A disaccharide <=> ADP + 2,3,2'3'-Tetrakis(3-hydroxytetradecanoyl)-D-glucosaminyl-1,6-beta-D-glucosamine 1,4'-bisphosphate (R04657, EC 2.7.1.130). Catalysed by tetraacyldisaccharide 4'-kinase: lpxK (BCB71_00325).
* KDO2-lipid IVA => Lauroyl-KDO2-lipid IV(A). Dodecanoyl-[acyl-carrier protein] + KDO2-lipid IVA <=> Lauroyl-KDO2-lipid IV(A) + Acyl-carrier protein (R05146, EC 2.3.1.241). Catalysed by Kdo2-lipid IVA lauroyltransferase/acyltransferase: BCB71_09165.
* Octadecanoyl-[acyl-carrier protein] + H. pylori KDO2-lipid IVA <=> Stearoyl-KDO2-lipid IVA + Acyl-carrier protein (R12193, EC 2.3.1.-). Catalysed by Kdo2-lipid IVA lauroyltransferase/acyltransferase: BCB71_09165.
